Organism: Chenopodium quinoa
Source: MapMan bin assignment (MapMan store resource 546)

Genes assigned to this bin (7):
aur62031804-ra, aur62032365-ra, aur62008907-ra, aur62024855-ra, aur62017029-ra, aur62011043-ra, aur62033420-ra

MapMan bin: Chromatin organisation > nucleosome remodeling > SWI/SNF chromatin remodeling complexes > plant-specific components > component LUH
Identifier: 12.4.1.3.4
Parent bin: Chromatin organisation > nucleosome remodeling > SWI/SNF chromatin remodeling complexes > plant-specific components
